Organism: Avicennia marina
Source: MapMan bin assignment (PLAZA 5.0)

Genes assigned to this bin (5):
MSTRG.10573, MSTRG.10995, MSTRG.22599, MSTRG.25127, MSTRG.4764

MapMan bin: Protein modification > phosphorylation > TKL protein kinase superfamily > protein kinase (PERK-related)
Identifier: 18.4.1.32
Parent bin: Protein modification > phosphorylation > TKL protein kinase superfamily
